# Pantothenate and CoA biosynthesis - Budorcas taxicolor (takin)
KEGG pathway btax00770
Organism: Budorcas taxicolor (takin) (Eukaryotes > Animals > Mammals > Artiodactyla)
Genes are placed on KEGG's reference pathway by orthology. The organism may not use every step.
Class: Metabolism > Metabolism of cofactors and vitamins

[Coenzyme A biosynthesis, pantothenate => CoA (module M00120, complete in this genome)]
1. Pantothenate => D-4'-Phosphopantothenate. ATP + Pantothenate <=> ADP + D-4'-Phosphopantothenate (R03018, EC 2.7.1.33). Catalysed by type II pantothenate kinase: PANK2 (128058054), PANK3 (128066131), PANK1 (128067747), 128071132.
2. D-4'-Phosphopantothenate => (R)-4'-Phosphopantothenoyl-L-cysteine. ATP + D-4'-Phosphopantothenate + L-Cysteine <=> AMP + Diphosphate + (R)-4'-Phosphopantothenoyl-L-cysteine (R04230, EC 6.3.2.51). Catalysed by phosphopantothenate---cysteine ligase (ATP): PPCS (128044735).
3. (R)-4'-Phosphopantothenoyl-L-cysteine => Pantetheine 4'-phosphate. (R)-4'-Phosphopantothenoyl-L-cysteine <=> Pantetheine 4'-phosphate + CO2 (R03269, EC 4.1.1.36). Catalysed by phosphopantothenoylcysteine decarboxylase: PPCDC (128066700).
4. Pantetheine 4'-phosphate <=> Dephospho-CoA. ATP + Pantetheine 4'-phosphate <=> Diphosphate + Dephospho-CoA (R03035, EC 2.7.7.3). Catalysed by phosphopantetheine adenylyltransferase / dephospho-CoA kinase: COASY (128064921).
5. Dephospho-CoA => CoA. ATP + Dephospho-CoA <=> ADP + CoA (R00130, EC 2.7.1.24). Catalysed by phosphopantetheine adenylyltransferase / dephospho-CoA kinase: COASY.

[Pyrimidine degradation, uracil => beta-alanine, thymine => 3-aminoisobutanoate (module M00046, complete in this genome)]
1. Uracil <=> 5,6-Dihydrouracil. 5,6-Dihydrouracil + NADP+ <=> Uracil + NADPH + H+ (R00978, EC 1.3.1.2). Catalysed by dihydropyrimidine dehydrogenase (NADP+): DPYD (128044934).
2. 5,6-Dihydrouracil => 3-Ureidopropionate. 5,6-Dihydrouracil + H2O <=> 3-Ureidopropionate (R02269, EC 3.5.2.2). Catalysed by dihydropyrimidinase: DPYS (128059267).
3. 3-Ureidopropionate => beta-Alanine. 3-Ureidopropionate + H2O <=> beta-Alanine + CO2 + Ammonia (R00905, EC 3.5.1.6). Catalysed by beta-ureidopropionase: UPB1 (128062435).
4. New starting compound: Thymine => (R)-5,6-Dihydrothymine. (R)-5,6-Dihydrothymine + NADP+ <=> Thymine + NADPH + H+ (R01415, EC 1.3.1.2). Catalysed by dihydropyrimidine dehydrogenase (NADP+): DPYD.
5. (R)-5,6-Dihydrothymine => (R)-3-Ureidoisobutyrate. (R)-5,6-Dihydrothymine + H2O <=> (R)-3-Ureidoisobutyrate (R03055, EC 3.5.2.2). Catalysed by dihydropyrimidinase: DPYS.
6. (R)-3-Ureidoisobutyrate => (R)-3-Amino-2-methylpropanoate. (R)-3-Ureidoisobutyrate + H2O <=> (R)-3-Amino-2-methylpropanoate + CO2 + Ammonia (R04666, EC 3.5.1.6). Catalysed by beta-ureidopropionase: UPB1.

[Further reactions]
- L-Valine <=> 3-Methyl-2-oxobutanoic acid. L-Valine + 2-Oxoglutarate <=> 3-Methyl-2-oxobutanoic acid + L-Glutamate (R01214, EC 2.6.1.42). Catalysed by branched-chain amino acid aminotransferase: BCAT1 (128048217), BCAT2 (128062886).
- L-Aspartate => beta-Alanine. L-Aspartate <=> beta-Alanine + CO2 (R00489, EC 4.1.1.11). Catalysed by sulfinoalanine decarboxylase / aspartate 1-decarboxylase: GADL1 (128044401), CSAD (128047787).
- 3-Aminopropanal => beta-Alanine. 3-Aminopropanal + NAD+ + H2O <=> beta-Alanine + NADH + H+ (R00904, EC 1.2.1.3). Catalysed by aldehyde dehydrogenase (NAD+): ALDH1B1 (128052611), ALDH2 (128062043), ALDH3A2 (128064488), 128069672.
- Pantetheine 4'-phosphate <=> Dephospho-CoA. Dephospho-CoA + H2O <=> Pantetheine 4'-phosphate + AMP (R03036, EC 3.6.1.9). Catalysed by ectonucleotide pyrophosphatase/phosphodiesterase family member 1/3: ENPP1 (128053186), ENPP3 (128053404).
- CoA + Apo-[acyl-carrier protein] => Acyl-carrier protein + Adenosine 3',5'-bisphosphate. CoA + Apo-[acyl-carrier protein] <=> Adenosine 3',5'-bisphosphate + Acyl-carrier protein (R01625, EC 2.7.8.-). Catalysed by 4'-phosphopantetheinyl transferase: AASDHPPT (128060274), 128068362.
- Pantetheine => Pantetheine 4'-phosphate. ATP + Pantetheine <=> ADP + Pantetheine 4'-phosphate (R02971, EC 2.7.1.33). Catalysed by type II pantothenate kinase: PANK2, PANK3, PANK1, 128071132.
- Pantetheine => Pantothenate. Pantetheine + H2O <=> Pantothenate + Cysteamine (R02973, EC 3.5.1.92). Catalysed by pantetheine hydrolase: 128053288, VNN2 (128053334).
- N-((R)-Pantothenoyl)-L-cysteine => (R)-4'-Phosphopantothenoyl-L-cysteine. ATP + N-((R)-Pantothenoyl)-L-cysteine <=> ADP + (R)-4'-Phosphopantothenoyl-L-cysteine (R04391, EC 2.7.1.33). Catalysed by type II pantothenate kinase: PANK2, PANK3, PANK1, 128071132.

[Modules complete in this genome]
- Pyrimidine degradation, uracil => beta-alanine, thymine => 3-aminoisobutanoate (M00046)
- Coenzyme A biosynthesis, pantothenate => CoA (M00120)
